Organism: Thermodesulfobacterium commune DSM 2178. Proteins placed by automatic annotation (unreviewed entries).

Sub-pathway: 5-amino-1-(5-phospho-D-ribosyl)imidazole from N(2)-formyl-N(1)-(5-phospho-D-ribosyl)glycinamide
Step 1 of 2: phosphoribosylformylglycinamidine synthase (EC 6.3.5.3). Genes: purL (HL41_03655, A0A075WSE6)
  N(2)-formyl-N(1)-(5-phospho-beta-D-ribosyl)glycinamide + L-glutamine + ATP + H2O = 2-formamido-N(1)-(5-O-phospho-beta-D-ribosyl)acetamidine + L-glutamate + ADP + phosphate + H(+) [RHEA:17129]
Step 2 of 2: phosphoribosylformylglycinamidine cyclo-ligase (EC 6.3.3.1). Genes: purM (HL41_00870, A0A075WRK0)
  2-formamido-N(1)-(5-O-phospho-beta-D-ribosyl)acetamidine + ATP = 5-amino-1-(5-phospho-beta-D-ribosyl)imidazole + ADP + phosphate + H(+) [RHEA:23032]

Sub-pathway: 5-amino-1-(5-phospho-D-ribosyl)imidazole-4-carboxylate from 5-amino-1-(5-phospho-D-ribosyl)imidazole (N5-CAIR route)
Step 2 of 2: 5-(carboxyamino)imidazole ribonucleotide mutase (EC 5.4.99.18). Genes: purE (HL41_01300, A0A075WRX0)
  5-carboxyamino-1-(5-phospho-D-ribosyl)imidazole + H(+) = 5-amino-1-(5-phospho-D-ribosyl)imidazole-4-carboxylate [RHEA:13193]

Sub-pathway: 5-amino-1-(5-phospho-D-ribosyl)imidazole-4-carboxamide from 5-amino-1-(5-phospho-D-ribosyl)imidazole-4-carboxylate
Step 1 of 2: phosphoribosylaminoimidazolesuccinocarboxamide synthase (EC 6.3.2.6). Genes: purC (HL41_02435, A0A075WYM5)
  5-amino-1-(5-phospho-D-ribosyl)imidazole-4-carboxylate + L-aspartate + ATP = (2S)-2-[5-amino-1-(5-phospho-beta-D-ribosyl)imidazole-4-carboxamido]succinate + ADP + phosphate + 2 H(+) [RHEA:22628]
Step 2 of 2: adenylosuccinate lyase (EC 4.3.2.2). Genes: HL41_08830 (A0A075X157)
  (2S)-2-[5-amino-1-(5-phospho-beta-D-ribosyl)imidazole-4-carboxamido]succinate = 5-amino-1-(5-phospho-beta-D-ribosyl)imidazole-4-carboxamide + fumarate [RHEA:23920]
  N(6)-(1,2-dicarboxyethyl)-AMP = fumarate + AMP [RHEA:16853]

Sub-pathway: N(1)-(5-phospho-D-ribosyl)glycinamide from 5-phospho-alpha-D-ribose 1-diphosphate
Step 2 of 2: phosphoribosylamine--glycine ligase (EC 6.3.4.13). Genes: purD (HL41_01295, A0A075WRI4)
  5-phospho-beta-D-ribosylamine + glycine + ATP = N(1)-(5-phospho-beta-D-ribosyl)glycinamide + ADP + phosphate + H(+) [RHEA:17453]

Pathway: IMP biosynthesis via de novo pathway (purine metabolism) in Thermodesulfobacterium commune DSM 2178.
